Organism: Pantherophis guttatus. Proteins placed by automatic annotation (unreviewed entries).

Member: N-acylneuraminate cytidylyltransferase (EC 2.7.7.43). Genes: CMAS (A0A6P9DZY6)
  an N-acylneuraminate + CTP = a CMP-N-acyl-beta-neuraminate + diphosphate [RHEA:11344]

Pathway: N-acetylneuraminate metabolism (amino-sugar metabolism) in Pantherophis guttatus.
